Predicted complex PACSIN2-THG1L
Organism: Homo sapiens
Complex Portal accession: CPX-17248

Components:
THG1L (Probable tRNA(His) guanylyltransferase, UniProt Q9NWX6)
PACSIN2 (Protein kinase C and casein kinase substrate in neurons protein 2, UniProt Q9UNF0)

hu.MAP: huMAP3_00457.1
Evidence: machine learning method evidence used in automatic assertion (ECO:0008004)